Histidine metabolism in unclassified Muribaculaceae (metagenomic species pangenome msp_0880)
Subsystem of Gut microbiome atlas model msp_0880, a genome-scale metabolic model of unclassified Muribaculaceae (metagenomic species pangenome msp_0880). It holds 8 reactions.
The model file names no subsystems; reactions are grouped by the subsystem or pathway that their identifiers have in BiGG, VMH, KEGG or MetaCyc, so a group may be only a fragment of its pathway.

- L-Histidine <=> NH3 + Urocanate in the cytosol. L-Histidine ammonia-lyase (EC 4.3.1.3), no gene assigned.
- H2O + 4-Imidazolone-5-propanoate => N-Formimino-L-glutamate in the cytosol. 4-imidazolone-5-propanoate amidohydrolase (EC 3.5.2.7), no gene assigned.
- L-Glutamate + 5-Formiminotetrahydrofolate <=> Tetrahydrofolate + N-Formimino-L-glutamate in the cytosol. 5-Formiminotetrahydrofolate:L-glutamate N-formiminotransferase (EC 2.1.2.5), no gene assigned.
- 4-Imidazolone-5-propanoate => H2O + Urocanate in the cytosol. 4,5-Dihydro-4-oxo-5-imidazolepropanoate hydro-lyase (EC 4.2.1.49), no gene assigned.
- H2O + L-histidinol-phosphate => Phosphate + H+ + L-Histidinol in the cytosol. L-Histidinol-phosphate phosphohydrolase (EC 3.1.3.15), no gene assigned.
- 2-Oxoglutarate + L-histidinol-phosphate <=> L-Glutamate + imidazole acetol-phosphate in the cytosol. 5-Amino-2-oxopentanoate:2-oxoglutarate aminotransferase (EC 2.6.1.9), no gene assigned.
- L-Glutamine + phosphoribulosylformimino-AICAR-phosphate => L-Glutamate + H+ + D-erythro-imidazol-glycerol-phosphate + AICAR in the cytosol. Imidazole-glycerol-3-phosphate synthase (EC 2.4.2.-, 4.1.3.-, 4.3.2.10), no gene assigned.
- D-erythro-imidazol-glycerol-phosphate => H2O + imidazole acetol-phosphate in the cytosol. D-erythro-1-(Imidazol-4-yl)glycerol 3-phosphate hydro-lyase (EC 4.2.1.19), no gene assigned.